Organism: Marinicauda salina. Proteins placed by automatic annotation (unreviewed entries).

Sub-pathway: AMP from IMP
Step 1 of 2: adenylosuccinate synthase (EC 6.3.4.4). Genes: purA (DDZ18_13560, A0A2U2BR23)
  IMP + L-aspartate + GTP = N(6)-(1,2-dicarboxyethyl)-AMP + GDP + phosphate + 2 H(+) [RHEA:15753]
Step 2 of 2: adenylosuccinate lyase (EC 4.3.2.2). Genes: DDZ18_07530 (A0A2U2BU21)
  (2S)-2-[5-amino-1-(5-phospho-beta-D-ribosyl)imidazole-4-carboxamido]succinate = 5-amino-1-(5-phospho-beta-D-ribosyl)imidazole-4-carboxamide + fumarate [RHEA:23920]
  N(6)-(1,2-dicarboxyethyl)-AMP = fumarate + AMP [RHEA:16853]

Pathway: AMP biosynthesis via de novo pathway (purine metabolism) in Marinicauda salina.
